Folate biosynthesis in Pyrolobus fumarii 1A

Genome GCF_000223395.1 (Crenarchaeota); 2 of 9 orthologous groups present.

- FolE, GTP cyclohydrolase I (COG0302; EC 3.5.4.16): PYRFU_RS08390 (WP_167827912.1, 191 aa)
- FolP, Dihydropteroate synthase (COG0294; EC 2.5.1.15): PYRFU_RS08780 (WP_048192005.1, 518 aa)
Not found in this genome: FolE2 (COG1469), NIF3 (COG0327), PhoA (COG1785), FolB (COG1539), FolK (COG0801), FolC (COG0285), FolA (COG0262)
